Organism: Pan paniscus
Source: Rat Genome Database Pathway Ontology annotations
Evidence codes: ISO sequence orthology

Genes annotated directly: ISO from SMPDB (14):
PPIP5K1, ITPK1, ITPKA, IP6K1, INPP1, NUDT3, INPP4B, MINPP1, INPP4A, ISYNA1, INPP5J, IMPA1, IPPK, IPMK

Pathway: inositol phosphate metabolic pathway
Those metabolic reactions involved in the synthesis, utilization and/or degradation of inositol phosphate, which represents all of the possible phosphorylated states of inositol. Inositol phosphates have many important cellular functions.
Identifier: PW:0000154
Parent terms: is a carbohydrate metabolic pathway
